Glycolate biosynthesis in Thioflavicoccus mobilis 8321

Class: Organic acid metabolism. Proteins placed by automatic annotation (unreviewed entries).

Sub-pathway: glycolate from 2-phosphoglycolate
Step 1 of 1: phosphoglycolate phosphatase (EC 3.1.3.18). Genes: Thimo_3651 (L0H2M1)
  2-phosphoglycolate + H2O = glycolate + phosphate [RHEA:14369]
